# Basal transcription factors - Mauremys reevesii (Reeves's turtle)
KEGG pathway mrv03022
Organism: Mauremys reevesii (Reeves's turtle) (Eukaryotes > Animals > Reptiles > Testudines)
Derived from the reference map by orthology, which does not show that the pathway is active here.
Class: Genetic Information Processing > Transcription

Genes:
CDK7 (120407748): cyclin-dependent kinase 7 isoform X1 [K02202; EC 2.7.11.22, 2.7.11.23]
TBPL1 (120401808): TATA box-binding protein-like 1 [K03120]
TBP (120401988): TATA-box-binding protein [K03120]
TBPL2 (120402883): TATA box-binding protein-like 2 isoform X1 [K03120]
GTF2I (120387300): transcription initiation factor TFII-I [K03121]
GTF2A1L (120400835): transcription initiation factor TFIIA large subunit [K03122]
GTF2A1 (120404465): transcription initiation factor TFIIA large subunit [K03122]
GTF2A2 (120372929): transcription initiation factor TFIIA small subunit [K03123]
GTF2B (120371119): transcription initiation factor TFIIB [K03124]
TAF1 (120371710): transcription initiation factor TFIID subunit 1 isoform X1 [K03125; EC 2.3.1.48, 2.7.11.1]
TAF12 (120389301): transcription initiation factor TFIID subunit 12 [K03126]
TAF13 (120391477): transcription initiation factor TFIID subunit 13 [K03127]
TAF2 (120396579): transcription initiation factor TFIID subunit 2 [K03128]
TAF4 (120380972): transcription initiation factor TFIID subunit 4 [K03129]
120384350: transcription initiation factor TFIID subunit 4 [K03129]
TAF4B (120399624): transcription initiation factor TFIID subunit 4 [K03129]
TAF5 (120369075): transcription initiation factor TFIID subunit 5 [K03130]
TAF5L (120400970): transcription initiation factor TFIID subunit 5 [K03130]
TAF6 (120381949): transcription initiation factor TFIID subunit 6 [K03131]
TAF6L (120409167): transcription initiation factor TFIID subunit 6 [K03131]
TAF7L (120372566): transcription initiation factor TFIID subunit 7 [K03132]
TAF10 (120399201): transcription initiation factor TFIID subunit 10 [K03134]
TAF11 (120404172): transcription initiation factor TFIID subunit 11 [K03135]
GTF2E1 (120400336): transcription initiation factor TFIIE subunit alpha [K03136]
120406407: transcription initiation factor TFIIE subunit alpha [K03136]
GTF2E2 (120406263): transcription initiation factor TFIIE subunit beta [K03137]
GTF2F2 (120395218): transcription initiation factor TFIIF subunit beta [K03139; EC 5.6.2.-]
GTF2H1 (120402967): transcription initiation factor TFIIH subunit 1 [K03141]
GTF2H2 (120407852): transcription initiation factor TFIIH subunit 2 [K03142]
GTF2H3 (120386091): transcription initiation factor TFIIH subunit 3 [K03143]
GTF2H4 (120383327): transcription initiation factor TFIIH subunit 4 [K03144]
CCNH (120408577): cyclin H [K06634]
MNAT1 (120404769): CDK-activating kinase assembly factor MAT1 [K10842]
ERCC3 (120374772): DNA excision repair protein ERCC-3 [K10843; EC 5.6.2.4]
ERCC2 (120388089): DNA excision repair protein ERCC-2 [K10844; EC 5.6.2.3]
GTF2H5 (120401630): TFIIH basal transcription factor complex TTD-A subunit [K10845]
TAF9B (120371302): transcription initiation factor TFIID subunit 9 [K14535]
TAF8 (120405146): transcription initiation factor TFIID subunit 8 [K14649]
TAF3 (120395287): transcription initiation factor TFIID subunit 3 [K14650]
TAF15 (120387354): transcription initiation factor TFIID subunit 15 [K14651]
